# Cationic antimicrobial peptide (CAMP) resistance - Limihaloglobus sulfuriphilus
KEGG pathway pbas01503
Organism: Limihaloglobus sulfuriphilus (Prokaryotes > Bacteria > Planctomycetota > Limihaloglobus)
The steps and any description are KEGG's general ones. This genome's genes are matched to them by orthology.
Only part of this genome's gene assignments is listed here.
Class: Human Diseases > Drug resistance: antimicrobial

Cationic antimicrobial peptides (CAMPs) play an important role in host defense against microbial infection and are key components of the innate immune response. These are found among all classes of life ranging from prokaryotes to humans. In addition to the natural peptides, thousands of synthetic variants have been produced. CAMPs weaken the integrity of the bacterial inner and outer membranes and subsequently kill bacterial cells. On the other hand, bacteria have developed a number of mechanisms against CAMPs. These resistance mechanisms include decreased affinity to CAMPs by substitution of anionic cell surface constituents with cationic molecules; biosynthesis and crosslinking of cell envelope components; external trapping mechanisms that bind or neutralize the CAMPs by direct secretion of proteins, or the release of CAMPs binding molecules from the host cell surface; membrane efflux pumps; and production of peptidases.

## Interactions and regulation (reference wiring, genes placed by orthology)
* Key: -> activation, -| inhibition, => induced expression, =| repressed expression, --- binding, -+- dissociation, ..> indirect effect, -/- lost interaction, ... state change.
* phoP => lytC; mucD/degQ
* cusB/SMSP2_02592 [acrA] --- bepG/bepE/mdtC
* the complex of cusB/SMSP2_02592 [acrA] + bepG/bepE/mdtC --- tolC/bepC
* lpxA -> KDO2-lipid A

## Genes
* lpxA (SMSP2_00446): Acyl-[acyl-carrier-protein]--UDP-N-acetylglucosamine O-acyltransferase [K00677; EC 2.3.1.129]
* lytC (SMSP2_02291): N-acetylmuramoyl-L-alanine amidase LytC precursor [K01448; EC 3.5.1.28]
* cusB (SMSP2_02163): Cation efflux system protein CusB precursor [K03585]
* SMSP2_02592: multidrug efflux system subunit MdtA [K03585]
* mucD (SMSP2_01266): putative periplasmic serine endoprotease DegP-like precursor [K04771; EC 3.4.21.107]
* degQ (SMSP2_02284): Periplasmic pH-dependent serine endoprotease DegQ precursor [K04771; EC 3.4.21.107]
* phoP (SMSP2_00051): two-component system, OmpR family, response regulator CpxR [K07662]
* tolC (SMSP2_02165): Outer membrane protein TolC precursor [K12340]
* bepC (SMSP2_02590): Outer membrane efflux protein BepC precursor [K12340]
* bepG (SMSP2_00020): Efflux pump membrane transporter BepG [K18138]
* bepE (SMSP2_02162): Efflux pump membrane transporter BepE [K18138]
* mdtC (SMSP2_02591): Multidrug transporter MdtC [K18138]
